Organism: Phaeovulum veldkampii DSM 11550. Proteins placed by automatic annotation (unreviewed entries).

Sub-pathway: glycolate from 2-phosphoglycolate
Step 1 of 1: phosphoglycolate phosphatase (EC 3.1.3.18). Genes: gph (C5F46_06055, A0A2T4JJM6)
  2-phosphoglycolate + H2O = glycolate + phosphate [RHEA:14369]

Pathway: glycolate biosynthesis (organic acid metabolism) in Phaeovulum veldkampii DSM 11550.
